AGORA2 Micrococcus luteus RIT324w: Heme synthesis
Organism: Micrococcus luteus RIT324w
10 reactions and 9 genes.
Reactions are grouped by the subsystem they have in other AGORA2 strains.

- L-Glutamate 1-semialdehyde <-> 5-Amino-4-oxopentanoate in the cytoplasm. glutamate-1-semialdehyde aminotransferase (EC 5.4.3.8), encoded by Micrococcus_luteus_RIT324w__.RAST.CDS.648. MetaNetX MNXR2422.
- 2 5-Amino-4-oxopentanoate -> 2 H2O + H+ + Porphobilinogen in the cytoplasm. Porphobilinogen Synthase (EC 4.2.1.24), encoded by Micrococcus_luteus_RIT324w__.RAST.CDS.647. Rhea 24067; KEGG R00036; MetaNetX MNXR103095.
- H2O + 4 Porphobilinogen -> Hydroxymethylbilane + 4 Ammonium in the cytoplasm. Hydroxymethylbilane Synthase (EC 2.5.1.61, 4.3.1.8), encoded by Micrococcus_luteus_RIT324w__.RAST.CDS.642. Rhea 13188; KEGG R00084; MetaNetX MNXR100658.
- Hydroxymethylbilane -> H2O + Uroporphyrinogen III in the cytoplasm. Uroporphyrinogen-Iii Synthase (EC 4.2.1.75), encoded by Micrococcus_luteus_RIT324w__.RAST.CDS.643. KEGG R03165; MetaNetX MNXR105139.
- 4 H+ + Uroporphyrinogen III -> 4 CO2 + Coproporphyrinogen III in the cytoplasm. Uroporphyrinogen Decarboxylase (Uroporphyrinogen Iii) (EC 4.1.1.37), encoded by Micrococcus_luteus_RIT324w__.RAST.CDS.638. KEGG R03197; MetaNetX MNXR105140.
- Coproporphyrinogen III + 2 H+ + O2 -> 2 CO2 + 2 H2O + Protoporphyrinogen IX in the cytoplasm. Coproporphyrinogen Oxidase (O2 Required) (EC 1.3.3.3), encoded by Micrococcus_luteus_RIT324w__.RAST.CDS.2128. Rhea 18260; KEGG R03220; MetaNetX MNXR96880.
- 3 O2 + 2 Protoporphyrinogen IX -> 6 H2O + 2 Protoporphyrin in the cytoplasm. protoporphyrin hydrolase (EC 1.3.3.4), encoded by Micrococcus_luteus_RIT324w__.RAST.CDS.639. MetaNetX MNXR69777.
- Fe2+ + Protoporphyrin -> 2 H+ + Protoheme in the cytoplasm. Ferrochelatase, Cytosol, encoded by Micrococcus_luteus_RIT324w__.RAST.CDS.641. MetaNetX MNXR70157.
- Farnesyl diphosphate + H2O + Protoheme -> Heme O + Diphosphate in the cytoplasm. Heme O synthase (EC 2.5.1.-), encoded by Micrococcus_luteus_RIT324w__.RAST.CDS.1144. MetaNetX MNXR83103.
- UroporphyrinogenI + 4 H+ -> 4 CO2 + Coproporphyrinogen I in the cytoplasm. uroporphyrinogen decarboxylase (uroporphyrinogen I) (EC 4.1.1.37), encoded by Micrococcus_luteus_RIT324w__.RAST.CDS.638. MetaNetX MNXR5289.